# Protein homeostasis > ubiquitin-proteasome system > membrane-associated protein degradation > ER-associated protein degradation (ERAD) > HRD1 E3 ubiquitin ligase complex > associated plant-specific component PAWH

Organism: Tarenaya hassleriana
Source: MapMan bin assignment (PLAZA 5.0)

Genes assigned to this bin (1):
- THA.LOC104798366

Identifier: 19.2.4.2.1.6
Parent bin: Protein homeostasis > ubiquitin-proteasome system > membrane-associated protein degradation > ER-associated protein degradation (ERAD) > HRD1 E3 ubiquitin ligase complex
